A KEGG organism pathway
Organism: Tsukamurella pulmonis (Prokaryotes > Bacteria > Actinomycetota > Tsukamurella)
The steps and any description are KEGG's general ones. This genome's genes are matched to them by orthology.

Reaction sequence 1 (genes listed for only part of it)
Step 1: GTP => 2,5-Diamino-6-(5-phospho-D-ribosylamino)pyrimidin-4(3H)-one. GTP + 4 H2O <=> Formate + 2,5-Diamino-6-(5-phospho-D-ribosylamino)pyrimidin-4(3H)-one + 2 Orthophosphate (R00425, EC 3.5.4.25). Catalysed by 3,4-dihydroxy 2-butanone 4-phosphate synthase / GTP cyclohydrolase II: ribBA (TPB0596_19430).
Step 2: 2,5-Diamino-6-(5-phospho-D-ribosylamino)pyrimidin-4(3H)-one => 5-Amino-6-(5'-phosphoribosylamino)uracil. 2,5-Diamino-6-(5-phospho-D-ribosylamino)pyrimidin-4(3H)-one + H2O <=> 5-Amino-6-(5'-phosphoribosylamino)uracil + Ammonia (R03459, EC 3.5.4.26). Catalysed by diaminohydroxyphosphoribosylaminopyrimidine deaminase / 5-amino-6-(5-phosphoribosylamino)uracil reductase: TPB0596_19410.
Step 3: 5-Amino-6-(5'-phosphoribosylamino)uracil => 5-Amino-6-(5'-phospho-D-ribitylamino)uracil. 5-Amino-6-(5'-phospho-D-ribitylamino)uracil + NADP+ <=> 5-Amino-6-(5'-phosphoribosylamino)uracil + NADPH + H+ (R03458, EC 1.1.1.193). Catalysed by diaminohydroxyphosphoribosylaminopyrimidine deaminase / 5-amino-6-(5-phosphoribosylamino)uracil reductase: TPB0596_19410.
Step 4: 5-Amino-6-(5'-phospho-D-ribitylamino)uracil => 5-Amino-6-(1-D-ribitylamino)uracil. Reaction R07280. No gene is listed for this step.
Step 5: New starting compound: D-Ribulose 5-phosphate => L-3,4-Dihydroxybutan-2-one 4-phosphate. D-Ribulose 5-phosphate <=> L-3,4-Dihydroxybutan-2-one 4-phosphate + Formate (R07281, EC 4.1.99.12). Catalysed by 3,4-dihydroxy 2-butanone 4-phosphate synthase / GTP cyclohydrolase II: ribBA.
Step 6: 5-Amino-6-(1-D-ribitylamino)uracil + L-3,4-Dihydroxybutan-2-one 4-phosphate => 6,7-Dimethyl-8-(D-ribityl)lumazine. 5-Amino-6-(1-D-ribitylamino)uracil + L-3,4-Dihydroxybutan-2-one 4-phosphate <=> 6,7-Dimethyl-8-(D-ribityl)lumazine + 2 H2O + Orthophosphate (R04457, EC 2.5.1.78). Catalysed by 6,7-dimethyl-8-ribityllumazine synthase: ribH_1 (TPB0596_19440), ribH_2 (TPB0596_19450).
Step 7: 6,7-Dimethyl-8-(D-ribityl)lumazine => Riboflavin. 2 6,7-Dimethyl-8-(D-ribityl)lumazine <=> Riboflavin + 5-Amino-6-(1-D-ribitylamino)uracil (R00066, EC 2.5.1.9). Catalysed by riboflavin synthase: ribE (TPB0596_19420).
Step 8: Riboflavin => FMN. ATP + Riboflavin <=> ADP + FMN (R00549, EC 2.7.1.26). Catalysed by riboflavin kinase / FMN adenylyltransferase: TPB0596_28570.
Step 9: FMN => FAD. ATP + FMN <=> Diphosphate + FAD (R00161, EC 2.7.7.2). Catalysed by riboflavin kinase / FMN adenylyltransferase: TPB0596_28570.

Further reactions
Reduced FMN => Dimethylbenzimidazole. Reduced FMN + Oxygen <=> Dimethylbenzimidazole + D-Erythrose 4-phosphate + H2O (R09083, EC 1.13.11.79). Catalysed by 5,6-dimethylbenzimidazole synthase: TPB0596_01590.
FMN => Reduced FMN. Reduced FMN + NADP+ <=> FMN + NADPH + H+ (R05706, EC 1.5.1.38). Catalysed by FMN reductase: TPB0596_25890.

Compounds on the reference map, across all species
FAD; GTP; FMN; D-Ribulose 5-phosphate; Dimethylallyl diphosphate; Riboflavin; Ribitol; Reduced riboflavin; 5-Amino-6-(5'-phosphoribosylamino)uracil; 2,5-Diamino-6-(5-phospho-D-ribosylamino)pyrimidin-4(3H)-one; FADH2; Prenol; Lumichrome; Reduced FMN; Dimethylbenzimidazole; 6,7-Dimethyl-8-(D-ribityl)lumazine; 5-Amino-6-(5'-phospho-D-ribitylamino)uracil; 5-Amino-6-(1-D-ribitylamino)uracil; 7-Hydroxy-6-methyl-8-ribityllumazine; L-3,4-Dihydroxybutan-2-one 4-phosphate; 2-Amino-5-formylamino-6-(5-phospho-D-ribosylamino)pyrimidin-4(3H)-one; 2,5-Diamino-6-(5-phospho-D-ribitylamino)pyrimidin-4(3H)-one; Dimethylallyl phosphate; Prenylated FMNH2

Name of this pathway: Riboflavin metabolism - Tsukamurella pulmonis
KEGG pathway tpul00740
Class: Metabolism > Metabolism of cofactors and vitamins

Related pathways
Pentose phosphate pathway; Pentose and glucuronate interconversions; Purine metabolism; Porphyrin metabolism; Terpenoid backbone biosynthesis
